# Cysteine and methionine metabolism - Mycobacterium ostraviense
KEGG pathway mot00270
Organism: Mycobacterium ostraviense (Prokaryotes > Bacteria > Actinomycetota > Mycobacterium)
Derived from the reference map by orthology, which does not show that the pathway is active here.
Only part of this genome's gene assignments is listed here.
Class: Metabolism > Amino acid metabolism

[Cysteine biosynthesis, serine => cysteine (module M00021, complete in this genome)]
1) L-Serine <=> O-Acetyl-L-serine. L-Serine + Acetyl-CoA <=> O-Acetyl-L-serine + CoA (R00586, EC 2.3.1.30). Catalysed by serine O-acetyltransferase: LTS72_02710, cysE (LTS72_06525).
2) O-Acetyl-L-serine + Hydrogen sulfide => L-Cysteine. O-Acetyl-L-serine + Hydrogen sulfide <=> L-Cysteine + Acetate (R00897, EC 2.5.1.47). Catalysed by cysteine synthase: cysK (LTS72_06530).

[Methionine biosynthesis, aspartate => homoserine => methionine (module M00017, partly present)]
1) L-Aspartate => 4-Phospho-L-aspartate. ATP + L-Aspartate <=> ADP + 4-Phospho-L-aspartate (R00480, EC 2.7.2.4). Catalysed by aspartate kinase: LTS72_26750.
2) 4-Phospho-L-aspartate => L-Aspartate 4-semialdehyde. L-Aspartate 4-semialdehyde + Orthophosphate + NADP+ <=> 4-Phospho-L-aspartate + NADPH + H+ (R02291, EC 1.2.1.11). Catalysed by aspartate-semialdehyde dehydrogenase: LTS72_26755.
3) L-Aspartate 4-semialdehyde <=> L-Homoserine. L-Homoserine + NAD+ <=> L-Aspartate 4-semialdehyde + NADH + H+ (R01773, EC 1.1.1.3). Catalysed by homoserine dehydrogenase: LTS72_04800. Alternatively: L-Homoserine + NADP+ <=> L-Aspartate 4-semialdehyde + NADPH + H+ (R01775, EC 1.1.1.3). Catalysed by homoserine dehydrogenase: LTS72_04800.
4) L-Homoserine <=> O-Succinyl-L-homoserine. Reaction R01777.
5) O-Succinyl-L-homoserine => L-Cystathionine. O-Succinyl-L-homoserine + L-Cysteine <=> L-Cystathionine + Succinate (R03260, EC 2.5.1.48). Catalysed by cystathionine gamma-synthase: LTS72_03240.
6) From the product of step 3: L-Homoserine => O-Phospho-L-homoserine. ATP + L-Homoserine <=> ADP + O-Phospho-L-homoserine (R01771, EC 2.7.1.39). Catalysed by homoserine kinase: thrB (LTS72_04815).
7) O-Phospho-L-homoserine => L-Cystathionine. Reaction R13363.
8) L-Cystathionine => L-Homocysteine. L-Cystathionine + H2O <=> L-Homocysteine + Ammonia + Pyruvate (R01286, EC 4.4.1.13). Catalysed by cysteine-S-conjugate beta-lyase: LTS72_07140.
9) L-Homocysteine => L-Methionine. 5-Methyltetrahydrofolate + L-Homocysteine <=> Tetrahydrofolate + L-Methionine (R00946, EC 2.1.1.13). Catalysed by 5-methyltetrahydrofolate--homocysteine methyltransferase: metH (LTS72_08835). Alternatively: 5-Methyltetrahydropteroyltri-L-glutamate + L-Homocysteine <=> Tetrahydropteroyltri-L-glutamate + L-Methionine (R04405, EC 2.1.1.14). Catalysed by 5-methyltetrahydropteroyltriglutamate--homocysteine methyltransferase: metE (LTS72_03585).

[Methionine degradation (module M00035, partly present)]
1) L-Methionine => S-Adenosyl-L-methionine. Orthophosphate + Diphosphate + S-Adenosyl-L-methionine <=> ATP + L-Methionine + H2O (R00177, EC 2.5.1.6). Catalysed by S-adenosylmethionine synthetase: metK (LTS72_13400).
2) S-Adenosyl-L-methionine => S-Adenosyl-L-homocysteine. Reaction R04858.
3) S-Adenosyl-L-homocysteine => L-Homocysteine. S-Adenosyl-L-homocysteine + H2O <=> Adenosine + L-Homocysteine (R00192, EC 3.13.2.1). Catalysed by adenosylhomocysteinase: ahcY (LTS72_18895).
4) L-Serine + L-Homocysteine => L-Cystathionine. L-Serine + L-Homocysteine <=> L-Cystathionine + H2O (R01290, EC 4.2.1.22). Catalysed by cystathionine beta-synthase: LTS72_03230.

[Further reactions]
* 5'-Methylthioadenosine => S-Methyl-5-thio-D-ribose 1-phosphate. 5'-Methylthioadenosine + Orthophosphate <=> Adenine + S-Methyl-5-thio-D-ribose 1-phosphate (R01402, EC 2.4.2.28). Catalysed by 5'-methylthioadenosine phosphorylase: LTS72_21590; purine-nucleoside/S-methyl-5'-thioadenosine phosphorylase / adenosine deaminase: pgeF (LTS72_08685).
* L-Homocysteine => L-Methionine. S-Methyl-L-methionine + L-Homocysteine <=> 2 L-Methionine (R11063, EC 2.1.1.10). Catalysed by homocysteine S-methyltransferase: mmuM (LTS72_05790).
* O-Acetyl-L-homoserine => L-Homocysteine. O-Acetyl-L-homoserine + Thiosulfate + Thioredoxin + H+ <=> L-Homocysteine + Sulfite + Thioredoxin disulfide + Acetate (R02026). Catalysed by cystathionine gamma-synthase: LTS72_03240.
* O-Acetyl-L-homoserine => L-Cystathionine. O-Acetyl-L-homoserine + L-Cysteine <=> L-Cystathionine + Acetate (R03217, EC 2.5.1.48). Catalysed by cystathionine gamma-synthase: LTS72_03240.
* O-Succinyl-L-homoserine => 2-Oxobutanoate. O-Succinyl-L-homoserine + H2O <=> 2-Oxobutanoate + Succinate + Ammonia (R00999, EC 2.5.1.48). Catalysed by cystathionine gamma-synthase: LTS72_03240.
* 2-Oxobutanoate <=> (S)-2-Aminobutanoate. (S)-2-Aminobutanoate + 2-Oxoglutarate <=> 2-Oxobutanoate + L-Glutamate (R10991, EC 2.6.1.42). Catalysed by branched-chain amino acid aminotransferase: LTS72_08340.
* (S)-2-Aminobutanoate => gamma-L-Glutamyl-L-2-aminobutyrate. ATP + L-Glutamate + (S)-2-Aminobutanoate <=> ADP + Orthophosphate + gamma-L-Glutamyl-L-2-aminobutyrate (R10993, EC 6.3.2.2). Catalysed by glutamate---cysteine ligase: egtA (LTS72_26785).
* O-Succinyl-L-homoserine => L-Homocysteine. O-Succinyl-L-homoserine + Hydrogen sulfide <=> L-Homocysteine + Succinate (R01288, EC 2.5.1.48). Catalysed by cystathionine gamma-synthase: LTS72_03240.
* L-Cysteine <=> Pyruvate. L-Cysteine + H2O <=> Hydrogen sulfide + Pyruvate + Ammonia (R00782, EC 4.4.1.13). Catalysed by cysteine-S-conjugate beta-lyase: LTS72_07140.
* L-Cystine => Thiocysteine. L-Cystine + H2O <=> Pyruvate + Ammonia + Thiocysteine (R02408, EC 4.4.1.13). Catalysed by cysteine-S-conjugate beta-lyase: LTS72_07140.
* O-Phospho-L-serine <=> 3-Phosphonooxypyruvate. O-Phospho-L-serine + 2-Oxoglutarate <=> 3-Phosphonooxypyruvate + L-Glutamate (R04173, EC 2.6.1.52). Catalysed by phosphoserine aminotransferase: serC (LTS72_02080).
* 3-Phosphonooxypyruvate <=> 3-Phospho-D-glycerate. 3-Phospho-D-glycerate + NAD+ <=> 3-Phosphonooxypyruvate + NADH + H+ (R01513, EC 1.1.1.95). Catalysed by D-3-phosphoglycerate dehydrogenase / 2-oxoglutarate reductase: serA (LTS72_16575).
* O-Phospho-L-serine => L-Cysteine. O-Phospho-L-serine + Hydrogen sulfide <=> L-Cysteine + Orthophosphate (R07274, EC 2.5.1.47). Catalysed by cysteine synthase: cysK.
* (2R)-3-Sulfolactate <=> 3-Sulfopyruvate. (2R)-3-Sulfolactate + NAD+ <=> 3-Sulfopyruvate + NADH + H+ (R07136, EC 1.1.1.37). Catalysed by malate dehydrogenase: LTS72_04315.

[Modules complete in this genome]
* Cysteine biosynthesis, serine => cysteine (M00021)
